Organism: Reinekea thalattae. Proteins placed by automatic annotation (unreviewed entries).

Sub-pathway: IMP from 5-formamido-1-(5-phospho-D-ribosyl)imidazole-4-carboxamide
Step 1 of 1: IMP cyclohydrolase (EC 3.5.4.10); phosphoribosylaminoimidazolecarboxamide formyltransferase (EC 2.1.2.3). Genes: purH (FME95_11170, A0A5C8Z1L7)
  IMP + H2O = 5-formamido-1-(5-phospho-D-ribosyl)imidazole-4-carboxamide [RHEA:18445]
  (6R)-10-formyltetrahydrofolate + 5-amino-1-(5-phospho-beta-D-ribosyl)imidazole-4-carboxamide = 5-formamido-1-(5-phospho-D-ribosyl)imidazole-4-carboxamide + (6S)-5,6,7,8-tetrahydrofolate [RHEA:22192]

Sub-pathway: N(1)-(5-phospho-D-ribosyl)glycinamide from 5-phospho-alpha-D-ribose 1-diphosphate
Step 1 of 2: amidophosphoribosyltransferase (EC 2.4.2.14). Genes: purF (FME95_03810, A0A5C8Z6G8)
  5-phospho-beta-D-ribosylamine + L-glutamate + diphosphate = 5-phospho-alpha-D-ribose 1-diphosphate + L-glutamine + H2O [RHEA:14905]
Step 2 of 2: phosphoribosylamine--glycine ligase (EC 6.3.4.13). Genes: purD (FME95_11165, A0A5C8Z3T5)
  5-phospho-beta-D-ribosylamine + glycine + ATP = N(1)-(5-phospho-beta-D-ribosyl)glycinamide + ADP + phosphate + H(+) [RHEA:17453]

Sub-pathway: N(2)-formyl-N(1)-(5-phospho-D-ribosyl)glycinamide from N(1)-(5-phospho-D-ribosyl)glycinamide (10-formyl THF route)
Step 1 of 1: phosphoribosylglycinamide formyltransferase 1 (EC 2.1.2.2). Genes: purN (FME95_03335, A0A5C8ZCQ1)
  N(1)-(5-phospho-beta-D-ribosyl)glycinamide + (6R)-10-formyltetrahydrofolate = N(2)-formyl-N(1)-(5-phospho-beta-D-ribosyl)glycinamide + (6S)-5,6,7,8-tetrahydrofolate + H(+) [RHEA:15053]

Sub-pathway: 5-amino-1-(5-phospho-D-ribosyl)imidazole from N(2)-formyl-N(1)-(5-phospho-D-ribosyl)glycinamide
Step 1 of 2: phosphoribosylformylglycinamidine synthase (EC 6.3.5.3). Genes: purL (FME95_06800, A0A5C8ZAM4)
  N(2)-formyl-N(1)-(5-phospho-beta-D-ribosyl)glycinamide + L-glutamine + ATP + H2O = 2-formamido-N(1)-(5-O-phospho-beta-D-ribosyl)acetamidine + L-glutamate + ADP + phosphate + H(+) [RHEA:17129]
Step 2 of 2: phosphoribosylformylglycinamidine cyclo-ligase (EC 6.3.3.1). Genes: purM (FME95_03330, A0A5C8Z9W9)
  2-formamido-N(1)-(5-O-phospho-beta-D-ribosyl)acetamidine + ATP = 5-amino-1-(5-phospho-beta-D-ribosyl)imidazole + ADP + phosphate + H(+) [RHEA:23032]

Sub-pathway: 5-amino-1-(5-phospho-D-ribosyl)imidazole-4-carboxylate from 5-amino-1-(5-phospho-D-ribosyl)imidazole (N5-CAIR route)
Step 1 of 2: 5-(carboxyamino)imidazole ribonucleotide synthase (EC 6.3.4.18). Genes: purK (FME95_09415, A0A5C8Z9G6)
  5-amino-1-(5-phospho-beta-D-ribosyl)imidazole + hydrogencarbonate + ATP = 5-carboxyamino-1-(5-phospho-D-ribosyl)imidazole + ADP + phosphate + 2 H(+) [RHEA:19317]
Step 2 of 2: 5-(carboxyamino)imidazole ribonucleotide mutase (EC 5.4.99.18). Genes: purE (FME95_09410, A0A5C8ZBB3)
  5-carboxyamino-1-(5-phospho-D-ribosyl)imidazole + H(+) = 5-amino-1-(5-phospho-D-ribosyl)imidazole-4-carboxylate [RHEA:13193]

Sub-pathway: 5-amino-1-(5-phospho-D-ribosyl)imidazole-4-carboxamide from 5-amino-1-(5-phospho-D-ribosyl)imidazole-4-carboxylate
Step 1 of 2: phosphoribosylaminoimidazolesuccinocarboxamide synthase (EC 6.3.2.6). Genes: purC (FME95_05530, A0A5C8ZA14)
  5-amino-1-(5-phospho-D-ribosyl)imidazole-4-carboxylate + L-aspartate + ATP = (2S)-2-[5-amino-1-(5-phospho-beta-D-ribosyl)imidazole-4-carboxamido]succinate + ADP + phosphate + 2 H(+) [RHEA:22628]
Step 2 of 2: adenylosuccinate lyase (EC 4.3.2.2). Genes: purB (FME95_02440, A0A5C8Z802)
  N(6)-(1,2-dicarboxyethyl)-AMP = fumarate + AMP [RHEA:16853]
  (2S)-2-[5-amino-1-(5-phospho-beta-D-ribosyl)imidazole-4-carboxamido]succinate = 5-amino-1-(5-phospho-beta-D-ribosyl)imidazole-4-carboxamide + fumarate [RHEA:23920]

Sub-pathway: formate from 10-formyl-5,6,7,8-tetrahydrofolate
Step 1 of 1: formyltetrahydrofolate deformylase (EC 3.5.1.10). Genes: purU (FME95_00915, A0A5C8Z8I6), purU (FME95_07850, A0A5C8ZC01)
  (6R)-10-formyltetrahydrofolate + H2O = (6S)-5,6,7,8-tetrahydrofolate + formate + H(+) [RHEA:19833]

Pathway: IMP biosynthesis via de novo pathway (purine metabolism) in Reinekea thalattae.
